# Histidine metabolism - Paenibacillus cellulosilyticus
KEGG pathway pcel00340
Organism: Paenibacillus cellulosilyticus (Prokaryotes > Bacteria > Bacilli > Paenibacillus)
Genes are placed on KEGG's reference pathway by orthology. The organism may not use every step.
Class: Metabolism > Amino acid metabolism

## Histidine biosynthesis, PRPP => histidine (module M00026, complete in this genome)
(1) 5-Phospho-alpha-D-ribose 1-diphosphate <=> 1-(5-Phospho-D-ribosyl)-ATP. 1-(5-Phospho-D-ribosyl)-ATP + Diphosphate <=> ATP + 5-Phospho-alpha-D-ribose 1-diphosphate (R01071, EC 2.4.2.17). Catalysed by ATP phosphoribosyltransferase: HUB94_25590, HUB94_03630; ATP phosphoribosyltransferase regulatory subunit: HUB94_03625.
(2) 1-(5-Phospho-D-ribosyl)-ATP => Phosphoribosyl-AMP. 1-(5-Phospho-D-ribosyl)-ATP + H2O <=> Phosphoribosyl-AMP + Diphosphate (R04035, EC 3.6.1.31). Catalysed by phosphoribosyl-AMP cyclohydrolase / phosphoribosyl-ATP pyrophosphohydrolase: HUB94_03655.
(3) Phosphoribosyl-AMP => 5-(5-Phospho-D-ribosylaminoformimino)-1-(5-phosphoribosyl)-imidazole-4-carboxamide. Phosphoribosyl-AMP + H2O <=> 5-(5-Phospho-D-ribosylaminoformimino)-1-(5-phosphoribosyl)-imidazole-4-carboxamide (R04037, EC 3.5.4.19). Catalysed by phosphoribosyl-AMP cyclohydrolase / phosphoribosyl-ATP pyrophosphohydrolase: HUB94_03655.
(4) 5-(5-Phospho-D-ribosylaminoformimino)-1-(5-phosphoribosyl)-imidazole-4-carboxamide <=> N-(5'-Phospho-D-1'-ribulosylformimino)-5-amino-1-(5''-phospho-D-ribosyl)-4-imidazolecarboxamide (R04640, EC 5.3.1.16). Catalysed by phosphoribosylformimino-5-aminoimidazole carboxamide ribotide isomerase: hisA (HUB94_02040).
(5) N-(5'-Phospho-D-1'-ribulosylformimino)-5-amino-1-(5''-phospho-D-ribosyl)-4-imidazolecarboxamide => D-erythro-1-(Imidazol-4-yl)glycerol 3-phosphate. N-(5'-Phospho-D-1'-ribulosylformimino)-5-amino-1-(5''-phospho-D-ribosyl)-4-imidazolecarboxamide + L-Glutamine <=> D-erythro-1-(Imidazol-4-yl)glycerol 3-phosphate + 1-(5'-Phosphoribosyl)-5-amino-4-imidazolecarboxamide + L-Glutamate (R04558, EC 4.3.2.10). Catalysed by imidazole glycerol-phosphate synthase subunit HisF: hisF (HUB94_03650); imidazole glycerol-phosphate synthase subunit HisH: hisH (HUB94_03645).
(6) D-erythro-1-(Imidazol-4-yl)glycerol 3-phosphate => 3-(Imidazol-4-yl)-2-oxopropyl phosphate. D-erythro-1-(Imidazol-4-yl)glycerol 3-phosphate <=> 3-(Imidazol-4-yl)-2-oxopropyl phosphate + H2O (R03457, EC 4.2.1.19). Catalysed by imidazoleglycerol-phosphate dehydratase: hisB (HUB94_22110), hisB (HUB94_03640).
(7) 3-(Imidazol-4-yl)-2-oxopropyl phosphate <=> L-Histidinol phosphate. L-Histidinol phosphate + 2-Oxoglutarate <=> 3-(Imidazol-4-yl)-2-oxopropyl phosphate + L-Glutamate (R03243, EC 2.6.1.9). Catalysed by histidinol-phosphate aminotransferase: HUB94_14095, hisC (HUB94_14525).
(8) L-Histidinol phosphate => L-Histidinol. L-Histidinol phosphate + H2O <=> L-Histidinol + Orthophosphate (R03013, EC 3.1.3.15). Catalysed by histidinol-phosphatase (PHP family): HUB94_21265, hisJ (HUB94_03660).
(9) L-Histidinol => L-Histidinal. L-Histidinol + NAD+ <=> L-Histidinal + NADH + H+ (R03012, EC 1.1.1.23). Catalysed by histidinol dehydrogenase: hisD (HUB94_03635).
(10) L-Histidinal => L-Histidine. L-Histidinal + H2O + NAD+ <=> L-Histidine + NADH + H+ (R01163, EC 1.1.1.23). Catalysed by histidinol dehydrogenase: hisD.

## Further reactions
  Imidazole-4-acetaldehyde => Imidazole-4-acetate. Imidazole-4-acetaldehyde + NAD+ + H2O <=> Imidazole-4-acetate + NADH + H+ (R04065, EC 1.2.1.3). Catalysed by aldehyde dehydrogenase (NAD+): HUB94_28210, HUB94_09590.

## Modules complete in this genome
  Histidine biosynthesis, PRPP => histidine (M00026)
